Dimethylallyl diphosphate biosynthesis in Martinezella hainanensis

Class: Isoprenoid biosynthesis. Proteins placed by automatic annotation (unreviewed entries).

Sub-pathway: dimethylallyl diphosphate from (2E)-4-hydroxy-3-methylbutenyl diphosphate
Step 1 of 1: 4-hydroxy-3-methylbut-2-enyl diphosphate reductase (EC 1.17.7.4). Genes: ispH (GA0061100_10939, A0A1C3VY35)
  dimethylallyl diphosphate + 2 oxidized [2Fe-2S]-[ferredoxin] + H2O = (2E)-4-hydroxy-3-methylbut-2-enyl diphosphate + 2 reduced [2Fe-2S]-[ferredoxin] + 2 H(+) [RHEA:24825]
  isopentenyl diphosphate + 2 oxidized [2Fe-2S]-[ferredoxin] + H2O = (2E)-4-hydroxy-3-methylbut-2-enyl diphosphate + 2 reduced [2Fe-2S]-[ferredoxin] + 2 H(+) [RHEA:24488]
